Ergothioneine biosynthesis in Nocardioides perillae

Class: Amino-acid biosynthesis. Proteins placed by automatic annotation (unreviewed entries).

Member: glutamate--cysteine ligase (EC 6.3.2.2). Genes: egtA (BJ989_000868, A0A7Y9RUX9)
  L-cysteine + L-glutamate + ATP = gamma-L-glutamyl-L-cysteine + ADP + phosphate + H(+) [RHEA:13285]
Member: L-histidine N(alpha)-methyltransferase (EC 2.1.1.44). Genes: egtD (BJ989_000865, A0A7Y9RQB9)
  L-histidine + 3 S-adenosyl-L-methionine = hercynine + 3 S-adenosyl-L-homocysteine + 3 H(+) [RHEA:38471]
Member: gamma-glutamyl hercynylcysteine S-oxide synthase (EC 1.14.99.50). Genes: egtB (BJ989_000867, A0A7Y9RU12)
  gamma-L-glutamyl-L-cysteine + hercynine + O2 = gamma-L-glutamyl-hercynylcysteine S-oxide + H2O [RHEA:42672]
Member: gamma-glutamyl hercynylcysteine S-oxide hydrolase (EC 3.5.1.118). Genes: egtC (BJ989_000866, A0A7Y9RQC0)
  gamma-L-glutamyl-hercynylcysteine S-oxide + H2O = S-(hercyn-2-yl)-L-cysteine S-oxide + L-glutamate [RHEA:42684]
